Organism: Ancrocorticia populi. Proteins placed by automatic annotation (unreviewed entries).

Member: tRNA-guanosine(34) preQ1 transglycosylase (EC 2.4.2.29). Genes: tgt (DD236_00535, A0A2V1K668)
  7-aminomethyl-7-carbaguanine + guanosine(34) in tRNA = 7-aminomethyl-7-carbaguanosine(34) in tRNA + guanine [RHEA:24104]

Pathway: tRNA-queuosine biosynthesis (trna modification) in Ancrocorticia populi.
